Pathway: DNA replication - Pseudomonas cucumis
KEGG pathway pcuc03030
Organism: Pseudomonas cucumis (Prokaryotes > Bacteria > other Gammaproteobacteria > Pseudomonas)
Derived from the reference map by orthology, which does not show that the pathway is active here.
Only part of this genome's gene assignments is listed here.
Class: Genetic Information Processing > Replication and repair

[Genes]
* ligA (PSH97_09335): NAD-dependent DNA ligase LigA [K01972; EC 6.5.1.2]
* ligB (PSH97_26080): NAD-dependent DNA ligase LigB [K01972; EC 6.5.1.2]
* dnaB (PSH97_02550): replicative DNA helicase [K02314; EC 5.6.2.3]
* dnaG (PSH97_25505): DNA primase [K02316; EC 2.7.7.101]
* polA (PSH97_00300): DNA polymerase I [K02335; EC 2.7.7.7]
* dnaE (PSH97_05375): DNA polymerase III subunit alpha [K02337; EC 2.7.7.7]
* dnaN (PSH97_00010): DNA polymerase III subunit beta [K02338; EC 2.7.7.7]
* PSH97_22970: DNA polymerase III subunit chi [K02339; EC 2.7.7.7]
* holA (PSH97_24465): DNA polymerase III subunit delta [K02340; EC 2.7.7.7]
* PSH97_20605: DNA polymerase III subunit delta' [K02341; EC 2.7.7.7]
* dnaQ (PSH97_12755): DNA polymerase III subunit epsilon [K02342; EC 2.7.7.7]
* PSH97_24320: 3'-5' exonuclease [K02342; EC 2.7.7.7]
* PSH97_25700: 3'-5' exonuclease [K02342; EC 2.7.7.7]
* dnaX (PSH97_09365): DNA polymerase III subunit gamma\/tau [K02343; EC 2.7.7.7]
* rnhA (PSH97_12750): ribonuclease HI [K03469; EC 3.1.26.4]
* rnhB (PSH97_05370): ribonuclease HII [K03470; EC 3.1.26.4]
